Lysine degradation - Oxalobacter aliiformigenes
KEGG pathway oal00310
Organism: Oxalobacter aliiformigenes (Prokaryotes > Bacteria > Betaproteobacteria > Oxalobacter)
Genes are placed on KEGG's reference pathway by orthology. The organism may not use every step.
Class: Metabolism > Amino acid metabolism

## Reactions
5-Oxopentanoate <=> Glutarate. 5-Oxopentanoate + NAD+ + H2O <=> Glutarate + NADH + H+ (R02401, EC 1.2.1.20). Catalysed by succinate-semialdehyde dehydrogenase / glutarate-semialdehyde dehydrogenase: NB647_04910.
[Dihydrolipoyllysine-residue succinyltransferase] S-glutaryldihydrolipoyllysine => Glutaryl-CoA. Glutaryl-CoA + Enzyme N6-(dihydrolipoyl)lysine <=> CoA + [Dihydrolipoyllysine-residue succinyltransferase] S-glutaryldihydrolipoyllysine (R02571, EC 2.3.1.61). Catalysed by 2-oxoglutarate dehydrogenase E2 component (dihydrolipoamide succinyltransferase): odhB (NB647_04395).
Enzyme N6-(dihydrolipoyl)lysine => Enzyme N6-(lipoyl)lysine. Enzyme N6-(dihydrolipoyl)lysine + NAD+ <=> Enzyme N6-(lipoyl)lysine + NADH + H+ (R07618, EC 1.8.1.4). Catalysed by dihydrolipoyl dehydrogenase: lpdA (NB647_02070), lpdA (NB647_04400).
4-Trimethylammoniobutanal => 4-Trimethylammoniobutanoate. 4-Trimethylammoniobutanal + NAD+ + H2O <=> 4-Trimethylammoniobutanoate + NADH + H+ (R03283, EC 1.2.1.3). Catalysed by aldehyde dehydrogenase (NAD+): NB647_09745.
